EMBL GEMs Lysinibacillus sinduriensis BLB 1 JCM 15800: Inorganic Ion Transport and Metabolism
Organism: Lysinibacillus sinduriensis BLB 1 JCM 15800
22 reactions and 14 genes.
The model file names no subsystems; reactions are grouped by the subsystem or pathway that their identifiers have in BiGG, VMH, KEGG or MetaCyc, so a group may be only a fragment of its pathway.

reaction | equation | compartment | EC | gene rule | PMID
Cadmium (+2) transport in via permease (no H+) | Cadmium [periplasm] => Cadmium [cytosol] | several | - | WP_036200495.1 | -
Chloride transport out via proton antiport (2:1) (periplasm) | H+ [cytosol] + 2 Chloride [periplasm] => 2 Chloride [cytosol] + H+ [periplasm] | several | - | - | -
Cobalt transport in via permease (no H+) | Co2+ [periplasm] => Co2+ [cytosol] | several | - | WP_036200495.1 | -
Copper transport in via permease (no H+) | Cu2+ [periplasm] => Cu2+ [cytosol] | several | - | WP_036200495.1 | -
FMNH2-dependent monooxygenase | Reduced FMN + Isethionic acid + O2 => FMN + Glycolaldehyde + H+ + H2O + Sulfite | cytosol | 1.14.14.5 | WP_036201097.1 | -
FMNH2-dependent monooxygenase (methanesulfonate) | Reduced FMN + Methanesulfonate + O2 => Formaldehyde + FMN + H+ + H2O + Sulfite | cytosol | 1.14.14.5 | WP_036201097.1 | -
FMNH2-dependent monooxygenase (ethanesulfonate) | Ethanesulfonate + Reduced FMN + O2 => Acetaldehyde + FMN + H+ + H2O + Sulfite | cytosol | - | WP_036201097.1 | -
FMNH2-dependent monooxygenase (butanesulfonate) | Butanesulfonate + Reduced FMN + O2 => Butanal + FMN + H+ + H2O + Sulfite | cytosol | 1.14.14.5 | WP_036201097.1 | -
FMNH2-dependent monooxygenase (sulfoacetate) | Reduced FMN + O2 + Sulfoacetate => FMN + Glyoxylate + H+ + H2O + Sulfite | cytosol | - | WP_036201097.1 | -
Iron (II) transport via ABC system (periplasm) | ATP [cytosol] + H2O [cytosol] + Fe2+ [periplasm] => ADP [cytosol] + Fe2+ [cytosol] + H+ [cytosol] + Phosphate [cytosol] | several | - | WP_084591322.1 | -
Iron (+2) transport in via permease (no H+) | Fe2+ [periplasm] => Fe2+ [cytosol] | several | - | WP_036200495.1 | -
Magnesium (Mg+2) ABC transporter (ubtake, periplasm) | ATP [cytosol] + H2O [cytosol] + Magnesium [periplasm] => ADP [cytosol] + H+ [cytosol] + Magnesium [cytosol] + Phosphate [cytosol] | several | 3.6.3.2 | WP_036200675.1 or WP_036201014.1 | -
Manganese transport in via permease (no H+) | Mn2+ [periplasm] => Mn2+ [cytosol] | several | - | WP_036200495.1 | -
Molybdate transport via ABC system (periplasm) | ATP [cytosol] + H2O [cytosol] + Molybdate [periplasm] => ADP [cytosol] + H+ [cytosol] + Molybdate [cytosol] + Phosphate [cytosol] | several | 3.6.3.29 | WP_036201087.1 and WP_036201088.1 and WP_036201089.1 and WP_036201090.1 | -
Sodium transport out via proton antiport (cytoplasm to periplasm) | Sodium [cytosol] + H+ [periplasm] => H+ [cytosol] + Sodium [periplasm] | several | - | WP_036198371.1 | -
Ammonia reversible transport (periplasm) | Ammonium [periplasm] <=> Ammonium [cytosol] | several | - | none (spontaneous) | -
Salmochelin S4 Fe III transport via ABC system periplasm | ATP [cytosol] + H2O [cytosol] + Salmochelin-S4-Fe-III [periplasm] => ADP [cytosol] + H+ [cytosol] + Phosphate [cytosol] + Salmochelin-S4-Fe-III [cytosol] | several | - | WP_036201226.1 and WP_036201228.1 and WP_036201290.1 and WP_052130203.1 | -
Salmochelin S4 Fe III reduction Fe III unloading | Reduced riboflavin + 2 Salmochelin-S4-Fe-III => 2 Fe2+ + 2 H+ + Riboflavin + 2 Salmochelin-S4 | cytosol | - | - | -
Salmochelin S4 transport secretion periplasm | H+ [periplasm] + Salmochelin-S4 [periplasm] => H+ [cytosol] + Salmochelin-S4 [extracellular space] | several | - | - | -
Sulfate transport via ABC system (periplasm) | ATP [cytosol] + H2O [cytosol] + Sulfate [periplasm] => ADP [cytosol] + H+ [cytosol] + Phosphate [cytosol] + Sulfate [cytosol] | several | 3.6.3.25 | WP_036201087.1 and WP_036201088.1 and WP_036201089.1 and WP_036201090.1 | -
Thiosulfate transport via ABC system (periplasm) | ATP [cytosol] + H2O [cytosol] + Thiosulfate [periplasm] => ADP [cytosol] + H+ [cytosol] + Phosphate [cytosol] + Thiosulfate [cytosol] | several | 3.6.3.25 | WP_036201087.1 and WP_036201088.1 and WP_036201089.1 and WP_036201090.1 | -
Zinc transport in via permease (no H+) | Zinc [periplasm] => Zinc [cytosol] | several | - | WP_036200495.1 | -